Organism: Ricinus communis
Source: CastorbeanCyc enzyme list, placed on PMN pathways by enzyme name (computationally predicted pathway/genome database)

Reactions in order:
1. (2E,6E)-farnesyl diphosphate + 4 3-methylbut-3-en-1-yl diphosphate => all-trans-heptaprenyl diphosphate + 4 diphosphate (EC 2.5.1.30)
   enzyme: heptaprenyl diphosphate synthase, encoded by 29989.T000019, 29681.T000042

Genes (2): 29989.T000019, 29681.T000042

Pathway name: heptaprenyl diphosphate biosynthesis

Identifier: PWY-5807
Pathway class: All-trans Polyprenyl Diphosphate Biosynthesis
Linked pathways: (2E,6E)-farnesyl diphosphate -> trans, trans-farnesyl diphosphate biosynthesis
Evidence in the reference record: computational

Summary (from the reference record of this pathway):
In this pathway multiple units of isopentenyl diphosphate (IPP) undergo a series of polymerizations to form a polyisoprenoid chain.

The sequential addition of isoprenyl units to (2E,6E)-farnesyl diphosphate is performed by polyprenyl diphosphate synthase enzymes such as the Escherichia coli enzyme octaprenyl diphosphate synthase.

Additional isoprenoid units are added to a maximal length that is determined by the specific enzyme. Most organisms generate polyprenyl chains of predominantly one length. Once completed, the polyprenyl chain is incorporated into other molecules, such as quinones. The enzyme that attaches the polyprenyl chain to the quinone precursor molecule does not have a preference towards a particular length. Thus, the length of the polyprenyl chain in the mature quinone molecule is determined by the predominant polyprenyl diphosphate synthase enzyme of the organism.

In most organisms there is one type of a predominant quinone, with a specific polyprenyl chain length. However, most organisms also have minor amounts of quinones with a different polyprenyl chain length.

Organisms whose main quinone contains a chain of 7 isoprenyl units include some Gram-negative bacteria (for example, the gliding bacterium Flexibacter elegans and the phototroph Allochromatium vinosum strain D), but mostly Gram-positive bacteria, such as many members of the Bacillus, Staphylococcus and Listeria genera. For a review detailing the polyprenyl chain length in different bacteria, see [PMID 7022156].
